A KEGG organism pathway
Organism: Miscanthus floridulus (Eukaryotes > Plants > Monocots > Grass family)
The steps and any description are KEGG's general ones. This genome's genes are matched to them by orthology.

[Reactions]
1D-myo-Inositol 3-phosphate => myo-Inositol. 1D-myo-Inositol 3-phosphate + H2O <=> myo-Inositol + Orthophosphate (R01187, EC 3.1.3.25). Catalysed by myo-inositol-1(or 4)-monophosphatase: 136468607; inositol-phosphate phosphatase / L-galactose 1-phosphate phosphatase: 136472011, 136538268, 136538678; inositol-phosphate phosphatase / L-galactose 1-phosphate phosphatase / histidinol-phosphatase: 136458031.
myo-Inositol + CDP-diacylglycerol => 1-Phosphatidyl-D-myo-inositol. CDP-diacylglycerol + myo-Inositol <=> CMP + 1-Phosphatidyl-D-myo-inositol (R01802, EC 2.7.8.11). Catalysed by CDP-diacylglycerol--inositol 3-phosphatidyltransferase: 136520433, 136521945, 136527836, 136531162.
1-Phosphatidyl-D-myo-inositol => 1,2-Diacyl-sn-glycerol + Inositol 1-phosphate. 1-Phosphatidyl-D-myo-inositol + H2O <=> Inositol 1-phosphate + 1,2-Diacyl-sn-glycerol (R03332, EC 3.1.4.11). Catalysed by phosphatidylinositol phospholipase C, delta: 136481243, 136483394, 136486037, 136504561, 136504793, 136506506, 136513228, 136516384, 136533125, 136535877, 136542836.
Inositol 1-phosphate => myo-Inositol. Inositol 1-phosphate + H2O <=> myo-Inositol + Orthophosphate (R01185, EC 3.1.3.25). Catalysed by myo-inositol-1(or 4)-monophosphatase: 136468607; inositol-phosphate phosphatase / L-galactose 1-phosphate phosphatase: 136472011, 136538268, 136538678; inositol-phosphate phosphatase / L-galactose 1-phosphate phosphatase / histidinol-phosphatase: 136458031.
1,2-Diacyl-sn-glycerol => Phosphatidate. ATP + 1,2-Diacyl-sn-glycerol <=> ADP + Phosphatidate (R02240, EC 2.7.1.107). Catalysed by diacylglycerol kinase (ATP): 136450632, 136453190, 136459131, 136459162, 136476310, 136478224, 136478239, 136491546, 136492414, 136497651, 136500502, 136501820, 136504887, 136504907, 136506790, 136532722, 136539526, 136539609, 136541977.
Phosphatidate => CDP-diacylglycerol. CTP + Phosphatidate <=> Diphosphate + CDP-diacylglycerol (R01799, EC 2.7.7.41). Catalysed by phosphatidate cytidylyltransferase: 136449597, 136450467, 136456582, 136461800, 136462534, 136462642, 136532177, 136551607.
1-Phosphatidyl-D-myo-inositol => 1-Phosphatidyl-1D-myo-inositol 4-phosphate. ATP + 1-Phosphatidyl-D-myo-inositol <=> ADP + 1-Phosphatidyl-1D-myo-inositol 4-phosphate (R03361, EC 2.7.1.67). Catalysed by phosphatidylinositol 4-kinase A: 136452980, 136521075; phosphatidylinositol 4-kinase B: 136483745, 136486784.
1-Phosphatidyl-1D-myo-inositol 4-phosphate => 1-Phosphatidyl-D-myo-inositol 4,5-bisphosphate. ATP + 1-Phosphatidyl-1D-myo-inositol 4-phosphate <=> ADP + 1-Phosphatidyl-D-myo-inositol 4,5-bisphosphate (R03469, EC 2.7.1.68). Catalysed by 1-phosphatidylinositol-4-phosphate 5-kinase: 136450564, 136502927, 136504823, 136520303, 136521347, 136524512, 136531016, 136533062, 136533127, 136534752, 136535735, 136538374, 136540914, 136542736, 136543382, 136544780, 136550955, 136552853.
1-Phosphatidyl-D-myo-inositol 4,5-bisphosphate => D-myo-Inositol 1,4,5-trisphosphate + 1,2-Diacyl-sn-glycerol. 1-Phosphatidyl-D-myo-inositol 4,5-bisphosphate + H2O <=> D-myo-Inositol 1,4,5-trisphosphate + 1,2-Diacyl-sn-glycerol (R03435, EC 3.1.4.11). Catalysed by phosphatidylinositol phospholipase C, delta: 136481243, 136483394, 136486037, 136504561, 136504793, 136506506, 136513228, 136516384, 136533125, 136535877, 136542836.
1D-myo-Inositol 1,4-bisphosphate => myo-Inositol 4-phosphate. 1D-myo-Inositol 1,3,4-trisphosphate + H2O <=> D-myo-Inositol 3,4-bisphosphate + Orthophosphate (R03427, EC 3.1.3.57). Catalysed by 3'(2'), 5'-bisphosphate nucleotidase / inositol polyphosphate 1-phosphatase: 136503266, 136504369, 136506719, 136506768.
myo-Inositol 4-phosphate => myo-Inositol. myo-Inositol 4-phosphate + H2O <=> myo-Inositol + Orthophosphate (R01186, EC 3.1.3.25). Catalysed by myo-inositol-1(or 4)-monophosphatase: 136468607; inositol-phosphate phosphatase / L-galactose 1-phosphate phosphatase: 136472011, 136538268, 136538678; inositol-phosphate phosphatase / L-galactose 1-phosphate phosphatase / histidinol-phosphatase: 136458031.
1D-myo-Inositol 1,3,4-trisphosphate => D-myo-Inositol 3,4-bisphosphate. 1D-myo-Inositol 1,4-bisphosphate + H2O <=> myo-Inositol 4-phosphate + Orthophosphate (R03393, EC 3.1.3.57). Catalysed by 3'(2'), 5'-bisphosphate nucleotidase / inositol polyphosphate 1-phosphatase: 136503266, 136504369, 136506719, 136506768.
1D-myo-Inositol 1,3,4-trisphosphate => 1D-myo-Inositol 1,3,4,6-tetrakisphosphate. ATP + 1D-myo-Inositol 1,3,4-trisphosphate <=> ADP + 1D-myo-Inositol 1,3,4,6-tetrakisphosphate (R03429, EC 2.7.1.159). Catalysed by inositol-1,3,4-trisphosphate 5/6-kinase / inositol-tetrakisphosphate 1-kinase: 136473570, 136473595, 136519295, 136526890, 136527450, 136535306, 136539060.
1D-myo-Inositol 1,3,4,6-tetrakisphosphate => 1D-myo-Inositol 1,3,4,5,6-pentakisphosphate. ATP + 1D-myo-Inositol 1,3,4,6-tetrakisphosphate <=> ADP + 1D-myo-Inositol 1,3,4,5,6-pentakisphosphate (R03478, EC 2.7.1.140). Catalysed by inositol-polyphosphate multikinase: 136463462, 136473802, 136477359, 136477410.
1D-myo-Inositol 1,3,4,5,6-pentakisphosphate => Phytic acid. Phytic acid + ADP <=> 1D-myo-Inositol 1,3,4,5,6-pentakisphosphate + ATP (R05202, EC 2.7.1.158). Catalysed by inositol-pentakisphosphate 2-kinase: 136496430.
Phytic acid => 1-Diphosinositol pentakisphosphate. ATP + Phytic acid <=> ADP + 1-Diphosinositol pentakisphosphate (R05799, EC 2.7.4.24). Catalysed by inositol-hexakisphosphate/diphosphoinositol-pentakisphosphate 1-kinase: 136456656, 136456669, 136520236, 136521551.
5-PP-InsP5 => 1D-myo-Inositol 1,5-bis(diphosphate) 2,3,4,6-tetrakisphosphate. ATP + 5-PP-InsP5 <=> ADP + 1D-myo-Inositol 1,5-bis(diphosphate) 2,3,4,6-tetrakisphosphate (R08964, EC 2.7.4.24). Catalysed by inositol-hexakisphosphate/diphosphoinositol-pentakisphosphate 1-kinase: 136456656, 136456669, 136520236, 136521551.
1D-myo-Inositol 1,3,4,5-tetrakisphosphate => 1D-myo-Inositol 1,3,4,5,6-pentakisphosphate. ATP + 1D-myo-Inositol 1,3,4,5-tetrakisphosphate <=> ADP + 1D-myo-Inositol 1,3,4,5,6-pentakisphosphate (R10953, EC 2.7.1.151). Catalysed by inositol-polyphosphate multikinase: 136463462, 136473802, 136477359, 136477410.
D-myo-Inositol 1,4,5-trisphosphate => 1D-myo-Inositol 1,4,5,6-tetrakisphosphate. ATP + D-myo-Inositol 1,4,5-trisphosphate <=> ADP + 1D-myo-Inositol 1,4,5,6-tetrakisphosphate (R05800, EC 2.7.1.151). Catalysed by inositol-polyphosphate multikinase: 136463462, 136473802, 136477359, 136477410.
1D-myo-Inositol 1,4,5,6-tetrakisphosphate => 1D-myo-Inositol 1,3,4,5,6-pentakisphosphate. ATP + 1D-myo-Inositol 1,4,5,6-tetrakisphosphate <=> ADP + 1D-myo-Inositol 1,3,4,5,6-pentakisphosphate (R05801, EC 2.7.1.151). Catalysed by inositol-polyphosphate multikinase: 136463462, 136473802, 136477359, 136477410.
1-Phosphatidyl-1D-myo-inositol 3-phosphate => 1-Phosphatidyl-D-myo-inositol. 1-Phosphatidyl-1D-myo-inositol 3-phosphate + H2O <=> 1-Phosphatidyl-D-myo-inositol + Orthophosphate (R03363, EC 3.1.3.67). Catalysed by phosphatidylinositol-3,4,5-trisphosphate 3-phosphatase and dual-specificity protein phosphatase PTEN: 136532266, 136541323, 136549316.
1-Phosphatidyl-D-myo-inositol => 1-Phosphatidyl-1D-myo-inositol 3-phosphate. ATP + 1-Phosphatidyl-D-myo-inositol <=> ADP + 1-Phosphatidyl-1D-myo-inositol 3-phosphate (R03362, EC 2.7.1.137). Catalysed by phosphatidylinositol 3-kinase: 136476259, 136476312, 136501177, 136510837.
1-Phosphatidyl-1D-myo-inositol 3-phosphate => 1-Phosphatidyl-1D-myo-inositol 3,5-bisphosphate. ATP + 1-Phosphatidyl-1D-myo-inositol 3-phosphate <=> ADP + 1-Phosphatidyl-1D-myo-inositol 3,5-bisphosphate (R05802, EC 2.7.1.150). Catalysed by 1-phosphatidylinositol-3-phosphate 5-kinase: 136456920, 136456931, 136476569, 136476694, 136477229, 136492859, 136498136, 136500951, 136520133, 136526963, 136527057, 136534831, 136541934, 136542283.
1-Phosphatidyl-1D-myo-inositol 3,5-bisphosphate => 1-Phosphatidyl-1D-myo-inositol 5-phosphate. 1-Phosphatidyl-1D-myo-inositol 3,5-bisphosphate + H2O <=> 1-Phosphatidyl-1D-myo-inositol 5-phosphate + Orthophosphate (R10928, EC 3.1.3.95). Catalysed by myotubularin-related protein 1/2: 136477017, 136477053, 136498898.
Phosphatidylinositol-3,4,5-trisphosphate => 1-Phosphatidyl-D-myo-inositol 4,5-bisphosphate. Phosphatidylinositol-3,4,5-trisphosphate + H2O <=> 1-Phosphatidyl-D-myo-inositol 4,5-bisphosphate + Orthophosphate (R04513, EC 3.1.3.67). Catalysed by phosphatidylinositol-3,4,5-trisphosphate 3-phosphatase and dual-specificity protein phosphatase PTEN: 136532266, 136541323, 136549316.
1-Phosphatidyl-1D-myo-inositol 4-phosphate => 1,2-Diacyl-sn-glycerol + 1D-myo-Inositol 1,4-bisphosphate. 1-Phosphatidyl-1D-myo-inositol 4-phosphate + H2O <=> 1D-myo-Inositol 1,4-bisphosphate + 1,2-Diacyl-sn-glycerol (R10952, EC 3.1.4.11). Catalysed by phosphatidylinositol phospholipase C, delta: 136481243, 136483394, 136486037, 136504561, 136504793, 136506506, 136513228, 136516384, 136533125, 136535877, 136542836.
1-Phosphatidyl-1D-myo-inositol 4-phosphate => 1-Phosphatidyl-D-myo-inositol. 1-Phosphatidyl-1D-myo-inositol 4-phosphate + H2O <=> 1-Phosphatidyl-D-myo-inositol + Orthophosphate (R11680, EC 3.1.3.-). Catalysed by phosphatidylinositol 4-phosphatase: 136477508, 136503150.
1-Phosphatidyl-D-myo-inositol => 1-Phosphatidyl-1D-myo-inositol 5-phosphate. ATP + 1-Phosphatidyl-D-myo-inositol <=> ADP + 1-Phosphatidyl-1D-myo-inositol 5-phosphate (R10951, EC 2.7.1.150). Catalysed by 1-phosphatidylinositol-3-phosphate 5-kinase: 136456920, 136456931, 136476569, 136476694, 136477229, 136492859, 136498136, 136500951, 136520133, 136526963, 136527057, 136534831, 136541934, 136542283.

[Other genes on the map]
136449795: calmodulin-1 [K02183]
136455913: calmodulin-1 [K02183]
136460497: calmodulin-like protein 4 [K02183]
136475635: uncharacterized protein [K02183]
136483315: uncharacterized protein isoform X1 [K02183]
136483470: calmodulin-2\/4-like isoform X1 [K02183]
136486187: calmodulin-like [K02183]
136486220: calmodulin-like [K02183]
136512456: calmodulin-1 [K02183]
136512865: probable calcium-binding protein CML9 [K02183]
136516619: calmodulin-1 [K02183]
136518684: calmodulin-like protein 4 [K02183]
136518753: calmodulin-like protein 4 [K02183]
136518927: probable calcium-binding protein CML9 [K02183]
136519672: calmodulin-like [K02183]
136530456: calcium-binding protein CP1-like [K02183]
136532484: calmodulin-1 [K02183]
136540052: calcium-binding protein CP1-like [K02183]
136542827: calmodulin-1 [K02183]
136542855: calmodulin-1 [K02183]
136545908: calmodulin-1 [K02183]
136546160: calcium-binding protein CP1-like [K02183]

Name of this pathway: Phosphatidylinositol signaling system - Miscanthus floridulus
KEGG pathway mflo04070
Class: Environmental Information Processing > Signal transduction
